One subsystem of 16bestgem Ectocarpus fasciculatus MALE, a genome-scale metabolic model of Ectocarpus fasciculatus: 6 reactions and 19 genes.

1. Glutamate--tRNA ligase
   a tRNAglu + L-glutamate + ATP → an L-glutamyl-[tRNAGlu] + diphosphate + AMP  (cytosol)
   Genes: (E_fasciculatus_M_contig41_12667_1) or (E_fasciculatus_M_contig198_6209_1) or (E_fasciculatus_M_contig110_1449_1) or (E_fasciculatus_M_contig214_7172_1) or (E_fasciculatus_M_contig301_10279_1) or (E_fasciculatus_M_contig24_8066_1) or (E_fasciculatus_M_contig38_11757_1) or (E_fasciculatus_M_contig214_7172_1 and E_fasciculatus_M_contig214_7174_1) or (E_fasciculatus_M_contig5_14127_1) or (E_fasciculatus_M_contig40_12484_1 and E_fasciculatus_M_contig106_1094_1)

2. GLUTRNAREDUCT-RXN
   an L-glutamyl-[tRNAGlu] + NADPH + H+ → (S)-4-amino-5-oxopentanoate + NADP+ + a tRNAglu  (cytosol)
   Genes: E_fasciculatus_M_contig19_5814_1

3. (S)-4-Amino-5-oxopentanoate 4,5-aminomutase
   (S)-4-amino-5-oxopentanoate → 5-aminolevulinate  (cytosol)
   Genes: E_fasciculatus_M_contig43_13004_1

4. 5-Aminolevulinate hydro-lyase(adding 5-aminolevulinate and
   2 5-aminolevulinate → H+ + 2 H2O + porphobilinogen  (cytosol)
   Genes: (E_fasciculatus_M_contig45_13312_1) or (E_fasciculatus_M_contig1_434_1) or (E_fasciculatus_M_contig425_12951_1) or (E_fasciculatus_M_contig3_10021_1)

5. Porphobilinogen ammonia-lyase (polymerizing)
   4 porphobilinogen + H2O → preuroporphyrinogen + 4 ammonium  (cytosol)
   Genes: E_fasciculatus_M_contig37_11643_1

6. Hydroxymethylbilane hydro-lyase(cyclizing)
   preuroporphyrinogen → uroporphyrinogen-III + H2O  (cytosol)
   Genes: E_fasciculatus_M_contig1_314_1

Genes: E_fasciculatus_M_contig41_12667_1, E_fasciculatus_M_contig198_6209_1, E_fasciculatus_M_contig110_1449_1, E_fasciculatus_M_contig214_7172_1, E_fasciculatus_M_contig301_10279_1, E_fasciculatus_M_contig24_8066_1, E_fasciculatus_M_contig38_11757_1, E_fasciculatus_M_contig214_7174_1, E_fasciculatus_M_contig5_14127_1, E_fasciculatus_M_contig40_12484_1, E_fasciculatus_M_contig106_1094_1, E_fasciculatus_M_contig19_5814_1, E_fasciculatus_M_contig43_13004_1, E_fasciculatus_M_contig37_11643_1, E_fasciculatus_M_contig45_13312_1, E_fasciculatus_M_contig1_434_1, E_fasciculatus_M_contig425_12951_1, E_fasciculatus_M_contig3_10021_1, E_fasciculatus_M_contig1_314_1

Subsystem: tetrapyrrole biosynthesis I (from glutamate)